Pathway: Arginine and proline metabolism - Limosilactobacillus oris
KEGG pathway lor00330
Organism: Limosilactobacillus oris (Prokaryotes > Bacteria > Bacilli > Limosilactobacillus)
Derived from the reference map by orthology, which does not show that the pathway is active here.
Class: Metabolism > Amino acid metabolism

Proline biosynthesis, glutamate => proline (module M00015, complete in this genome):
Step 1: L-Glutamate => L-Glutamyl 5-phosphate. ATP + L-Glutamate <=> ADP + L-Glutamyl 5-phosphate (R00239, EC 2.7.2.11). Catalysed by glutamate 5-kinase: AYI71_12115.
Step 2: L-Glutamyl 5-phosphate => L-Glutamate 5-semialdehyde. L-Glutamate 5-semialdehyde + Orthophosphate + NADP+ <=> L-Glutamyl 5-phosphate + NADPH + H+ (R03313, EC 1.2.1.41). Catalysed by glutamate-5-semialdehyde dehydrogenase: proA (AYI71_12120).
Step 3: L-Glutamate 5-semialdehyde <=> (S)-1-Pyrroline-5-carboxylate. L-Glutamate 5-semialdehyde <=> (S)-1-Pyrroline-5-carboxylate + H2O (R03314). Non-enzymatic.
Step 4: (S)-1-Pyrroline-5-carboxylate <=> L-Proline. L-Proline + NADP+ <=> (S)-1-Pyrroline-5-carboxylate + NADPH + H+ (R01251, EC 1.5.1.2). Catalysed by pyrroline-5-carboxylate reductase: AYI71_04350, AYI71_11855.

Further reactions:
(S)-1-Pyrroline-5-carboxylate <=> L-Proline. L-Proline + NAD+ <=> (S)-1-Pyrroline-5-carboxylate + NADH + H+ (R01248, EC 1.5.1.2). Catalysed by pyrroline-5-carboxylate reductase: AYI71_04350, AYI71_11855.
4-Guanidinobutanamide => 4-Guanidinobutanoate. 4-Guanidinobutanamide + H2O <=> 4-Guanidinobutanoate + Ammonia (R03180, EC 3.5.1.4). Catalysed by amidase: AYI71_13065.
Creatinine => N-Methylhydantoin. Creatinine + H2O <=> N-Methylhydantoin + Ammonia (R02922, EC 3.5.4.21). Catalysed by cytosine/creatinine deaminase: AYI71_14330.
L-1-Pyrroline-3-hydroxy-5-carboxylate => Hydroxyproline. Hydroxyproline + NAD+ <=> L-1-Pyrroline-3-hydroxy-5-carboxylate + NADH + H+ (R03291, EC 1.5.1.2). Catalysed by pyrroline-5-carboxylate reductase: AYI71_04350, AYI71_11855.
L-1-Pyrroline-3-hydroxy-5-carboxylate => Hydroxyproline. Hydroxyproline + NADP+ <=> L-1-Pyrroline-3-hydroxy-5-carboxylate + NADPH + H+ (R03293, EC 1.5.1.2). Catalysed by pyrroline-5-carboxylate reductase: AYI71_04350, AYI71_11855.
Peptide => L-Proline. Peptide + H2O <=> L-Proline + Peptide (R00135, EC 3.4.11.5). Catalysed by proline iminopeptidase: AYI71_00320, AYI71_02675, AYI71_10285.

Modules complete in this genome:
Proline biosynthesis, glutamate => proline (M00015)
